# Vesicle trafficking > post-Golgi trafficking > vesicle tethering > RAB5-RAB7-dependent pathway > small GTPase (RAB5)

Organism: Miscanthus sinensis
Source: MapMan bin assignment (PLAZA 5.0)

Genes assigned to this bin (7):
- Misin01G131700
- Misin01G479200
- Misin02G121800
- Misin02G472600
- Misin15G193200
- Misin18G238200
- Misin19G253100

Identifier: 22.3.4.5.1
Parent bin: Vesicle trafficking > post-Golgi trafficking > vesicle tethering > RAB5-RAB7-dependent pathway
